Organism: Flavobacterium cupreum. Proteins placed by automatic annotation (unreviewed entries).

Other members. Genes: D0817_19835 (A0A434A2L5)

Pathway: Fe-Mo cofactor biosynthesis (cofactor biosynthesis) in Flavobacterium cupreum.
